UMP biosynthesis via de novo pathway in Advenella kashmirensis WT001

Class: Pyrimidine metabolism. Proteins placed by automatic annotation (unreviewed entries).

Sub-pathway: (S)-dihydroorotate from bicarbonate
Step 1 of 3: carbamoyl-phosphate synthase (glutamine-hydrolyzing) (EC 6.3.5.5); glutaminase (EC 3.5.1.2). Genes: carA (TKWG_08455, I3UAM1)
  hydrogencarbonate + L-glutamine + 2 ATP + H2O = carbamoyl phosphate + L-glutamate + 2 ADP + phosphate + 2 H(+) [RHEA:18633]
  L-glutamine + H2O = L-glutamate + NH4(+) [RHEA:15889]
Step 1 of 3: carbamoyl-phosphate synthase (glutamine-hydrolyzing) (EC 6.3.5.5); carbamoyl-phosphate synthase (ammonia) (EC 6.3.4.16). Genes: carB (TKWG_08460, I3UAM2)
  hydrogencarbonate + L-glutamine + 2 ATP + H2O = carbamoyl phosphate + L-glutamate + 2 ADP + phosphate + 2 H(+) [RHEA:18633]
  hydrogencarbonate + NH4(+) + 2 ATP = carbamoyl phosphate + 2 ADP + phosphate + 2 H(+) [RHEA:18029]
Step 3 of 3: dihydroorotase (EC 3.5.2.3). Genes: pyrC (TKWG_18765, I3UEZ8)
  (S)-dihydroorotate + H2O = N-carbamoyl-L-aspartate + H(+) [RHEA:24296]

Sub-pathway: UMP from orotate
Step 2 of 2: orotidine-5'-phosphate decarboxylase (EC 4.1.1.23). Genes: pyrF (TKWG_20115, I3UFK7), pyrF (TKWG_20120, I3UFK8)
  orotidine 5'-phosphate + H(+) = UMP + CO2 [RHEA:11596]
